Carbohydrate-active enzymes of one genome, by CAZy family (locus or protein name [GenBank protein]).
Glycoside Hydrolases (GH) in 42 proteins; GlycosylTransferases (GT) in 59 proteins; Polysaccharide Lyases (PL) in 3 proteins; Carbohydrate Esterases (CE) in 5 proteins; Auxiliary Activitys (AA) in 1 proteins; Carbohydrate-Binding Modules (CBM) in 10 proteins

GH3
  PFLCHA0_c20060 (NagZ) [AGL83787.1]
  PFLCHA0_c13880 (BglX) [AGL83178.1]
GH13
  PFLCHA0_c29300 (TreY) [AGL84700.1]
  PFLCHA0_c49160 (TreA) [AGL86666.1]
  PFLCHA0_c29180 (AaM) [AGL84688.1]
  PFLCHA0_c29190 (TreS) [AGL84689.1]
GH15
  PFLCHA0_c41600 [AGL85924.1]
GH17
  PFLCHA0_c17470 [VAV68033.1]
GH17+GT2
  PFLCHA0_c11860 [AGL82978.1]
GH18
  PFLCHA0_c12470 (YvbX) [AGL83039.1]
GH18+CBM12
  PFLCHA0_c21380 (ChiD) [AGL83910.1]
GH19
  PFLCHA0_c12620 [AGL83054.1]
  PFLCHA0_c37870 [AGL85553.1]
  PFLCHA0_c38460 (fragment) [VAV70134.1]
GH23
  PFLCHA0_c43500 (Mltf2) [AGL86109.1]
  PFLCHA0_c10940 (Mltf1) [AGL82886.1]
  PFLCHA0_c19900 (SlT) [VAV68276.1]
GH23+CBM50+CBM50
  PFLCHA0_c33300 (MltD) [AGL85100.1]
GH33
  PFLCHA0_c39080 [AGL85674.1]
GH39
  PFLCHA0_c42760 [AGL86035.1]
GH50
  PFLCHA0_c13150 (AgaB) [AGL83105.1]
GH73
  PFLCHA0_c16540 (FlgJ) [AGL83442.1]
GH77
  PFLCHA0_c29310 (MalQ) [AGL84701.1]
GH102
  PFLCHA0_c57460 (MltA) [AGL87474.1]
GH103
  PFLCHA0_c54200 (Mltb2) [AGL87158.1]
  PFLCHA0_c54130 (Mltb1) [AGL87151.1]
GH166+CE21
  PPRCHA0_2994 (PelA) [VAV69296.1]
GH186
  PFLCHA0_c04200 (OpgG) [AGL82219.1]
  PPRCHA0_0418 (MdoG) [VAV66720.1]
  PFLCHA0_c11420 (OpgD) [AGL82934.1]
  PPRCHA0_1129 (MdoD) [VAV67431.1]
GHnc
  PFLCHA0_c37150 [AGL85482.1]
  PFLCHA0_c18370 [AGL83619.1]
  PPRCHA0_1816 [VAV68118.1]
  PFLCHA0_c54190 (Rlpa2) [AGL87157.1]
  PPRCHA0_5372 [VAV71674.1]
GT2
  PFLCHA0_c20730 [AGL83854.1]
  PFLCHA0_c10430 (Alg2) [AGL82835.1]
  PFLCHA0_c29240 [AGL84694.1]
  PFLCHA0_c05330 [AGL82332.1]
  PFLCHA0_c04210 (OpgH) [VAV66721.1]
  PFLCHA0_c31180 [AGL84888.1]
  PFLCHA0_c42820 (RfbN) [AGL86041.1]
  PFLCHA0_c04810 [AGL82280.1]
  PFLCHA0_c01650 (PgaC) [AGL81967.1]
  PFLCHA0_c31170 [AGL84887.1]
  PFLCHA0_c19800 [AGL83761.1]
  PFLCHA0_c30720 (ArnC) (fragment) [AGL84842.1]
  PFLCHA0_c43750 [AGL86134.1]
  PFLCHA0_c19690 [VAV68253.1]
  PFLCHA0_c21930 (fragment) [VAV68475.1]
  PFLCHA0_c16580 [AGL83446.1]
  PPRCHA0_3051 (ArnC) [VAV69353.1]
GT2+GT2
  PFLCHA0_c16570 [AGL83445.1]
  PFLCHA0_c17010 [AGL83489.1]
GT4
  PFLCHA0_c42770 [AGL86036.1]
  PFLCHA0_c30200 [AGL84790.1]
  PFLCHA0_c42750 [AGL86034.1]
  PFLCHA0_c05280 [AGL82327.1]
  PFLCHA0_c42780 [AGL86037.1]
  PFLCHA0_c05220 (RfaG) [AGL82321.1]
  PFLCHA0_c05320 [AGL82331.1]
  PFLCHA0_c31150 [AGL84885.1]
  PFLCHA0_c09580 (Mgta1) [AGL82750.1]
  PFLCHA0_c19680 [AGL83750.1]
  PFLCHA0_c43740 [AGL86133.1]
GT4+GT2
  PFLCHA0_c20750 [AGL83856.1]
GT5
  PFLCHA0_c29330 (GlgA) [AGL84703.1]
GT9
  PFLCHA0_c05210 (RfaC) [AGL82320.1]
  PFLCHA0_c05200 (RfaF) [AGL82319.1]
GT19
  PFLCHA0_c12090 (LpxB) [AGL83001.1]
GT28
  PFLCHA0_c50360 (MurG) [AGL86785.1]
GT30
  PFLCHA0_c05450 (WaaA) [AGL82344.1]
GT35
  PFLCHA0_c03970 (GlgP) [AGL82196.1]
GT51
  PFLCHA0_c58070 (MtgA) [AGL87535.1]
  PFLCHA0_c52300 (MrcB) [AGL86972.1]
  PFLCHA0_c04510 (MrcA) [AGL82250.1]
GT83
  PFLCHA0_c30750 (Arnt1) [AGL84845.1]
  PFLCHA0_c45320 (Arnt2) [AGL86287.1]
GT84+GH189+GH94
  PFLCHA0_c41240 (NdvB) [AGL85888.1]
GT104
  PFLCHA0_c43310 [AGL86090.1]
GT119
  PFLCHA0_c50370 (FtsW) [AGL86786.1]
  PPRCHA0_5374 (MrdB) [VAV71676.1]
  PFLCHA0_c54210 (MrdB) [AGL87159.1]
GT121
  PFLCHA0_c05350 [AGL82334.1]
  PPRCHA0_0531 [VAV66833.1]
  PFLCHA0_c31160 [AGL84886.1]
  PPRCHA0_3093 [VAV69395.1]
GTnc
  PFLCHA0_c16620 [AGL83450.1]
  PFLCHA0_c32810 [AGL85051.1]
  PFLCHA0_c20740 [AGL83855.1]
GTnc+GT2
  PFLCHA0_c20770 (TuaH) [AGL83858.1]
PL5
  PFLCHA0_c10370 (AlgL) [AGL82829.1]
PL7
  PFLCHA0_c34530 [AGL85223.1]
  PFLCHA0_c57340 [AGL87462.1]
CE4
  PFLCHA0_c44380 [AGL86197.1]
CE4+GH153
  PFLCHA0_c01640 (PgaB) [AGL81966.1]
CE9
  PFLCHA0_c11010 (NagA) [AGL82893.1]
CE11
  PFLCHA0_c50300 (LpxC) [AGL86779.1]
AA10
  PFLCHA0_c21370 [AGL83909.1]
CBM48+GH13
  PFLCHA0_c29280 (GlgX) [AGL84698.1]
  PFLCHA0_c29200 (GlgB) [AGL84690.1]
  PFLCHA0_c29320 (TreZ) [AGL84702.1]
CBM50
  PFLCHA0_c05720 (Amic1) [AGL82371.1]
  PFLCHA0_c30040 [AGL84774.1]
  PFLCHA0_c03010 [AGL82102.1]
  PFLCHA0_c12270 [VAV67515.1]
  PPRCHA0_0025 [VAV66327.1]

This is Pseudomonas protegens CHA0.